Organism: Setaria viridis
Source: MapMan bin assignment (PLAZA 5.0)

Genes assigned to this bin (3):
- LOC117850779 (V-type proton ATPase subunit E)
- LOC117857227 (V-type proton ATPase subunit E)
- LOC117858016 (V-type proton ATPase subunit E)

MapMan bin: Solute transport > primary active transport > V-type ATPase complex > peripheral V1 subcomplex > subunit E
Identifier: 24.1.1.2.5
Parent bin: Solute transport > primary active transport > V-type ATPase complex > peripheral V1 subcomplex
